MapMan bin: Vesicle trafficking > post-Golgi trafficking > vesicle tethering > Golgin-mediated tethering > golgin (GC1)
Species: Vanilla planifolia
Database: MapMan bin assignment (PLAZA 5.0)
Identifier: 22.3.4.10.3
Parent bin: Vesicle trafficking > post-Golgi trafficking > vesicle tethering > Golgin-mediated tethering

Genes assigned to this bin (1):
- HPP92_005563
